A KEGG organism pathway
Organism: Campylobacter novaezeelandiae (Prokaryotes > Bacteria > Campylobacterota > Campylobacter)
Genes are placed on KEGG's reference pathway by orthology. The organism may not use every step.
Only part of this genome's gene assignments is listed here.

## Reactions
  2-Hydroxymuconate <=> gamma-Oxalocrotonate (R03966, EC 5.3.2.6). Catalysed by 4-oxalocrotonate tautomerase: CNZW441b_0322.
  2-Carboxy-2,5-dihydro-5-oxofuran-2-acetate <=> 2-Oxo-2,3-dihydrofuran-5-acetate. 2-Carboxy-2,5-dihydro-5-oxofuran-2-acetate <=> 2-Oxo-2,3-dihydrofuran-5-acetate + CO2 (R03470, EC 4.1.1.44). Catalysed by 4-carboxymuconolactone decarboxylase: CNZW441b_1432.

This pathway is Benzoate degradation - Campylobacter novaezeelandiae.
KEGG pathway cnv00362
Class: Metabolism > Xenobiotics biodegradation and metabolism
